Menaquinone biosynthesis in Silvanigrella aquatica MWH-Nonnen-W8red

Genome GCF_001907975.1 (Bdellovibrionota); 8 of 12 orthologous groups present.

- MenF, Isochorismate synthase (COG1169; EC 5.4.4.2): AXG55_RS13940 (WP_148698708.1, 356 aa)
  chorismate = isochorismate
- MenD, 2-succinyl-5-enolpyruvyl-6-hydroxy-3-cyclohexene-1-carboxylate synthase (COG1165; EC 2.2.1.9): AXG55_RS13575 (WP_148698638.1, 534 aa)
  isochorismate + 2-oxoglutarate + H(+) = 5-enolpyruvoyl-6-hydroxy-2-succinyl-cyclohex-3-ene-1-carboxylate + CO2
- MenH, 2-succinyl-6-hydroxy-2,4-cyclohexadiene-1-carboxylate synthase (COG0596; EC 4.2.99.20): AXG55_RS00745 (WP_148696246.1, 245 aa), AXG55_RS01270 (WP_148696342.1, 277 aa), AXG55_RS07050 (WP_148697421.1, 255 aa), AXG55_RS08215 (WP_148697641.1, 300 aa), AXG55_RS10020 (WP_148697986.1, 285 aa), AXG55_RS10355 (WP_148698051.1, 271 aa), AXG55_RS10915 (WP_148698154.1, 360 aa), AXG55_RS13885 (WP_233231244.1, 320 aa), AXG55_RS14920 (WP_233231452.1, 74 aa)
  5-enolpyruvoyl-6-hydroxy-2-succinyl-cyclohex-3-ene-1-carboxylate = (1R,6R)-6-hydroxy-2-succinyl-cyclohexa-2,4-diene-1-carboxylate + pyruvate
- MenE/FadK, O-succinylbenzoic acid-CoA ligase (COG0318; EC 6.2.1.26): AXG55_RS10755 (WP_148698124.1, 578 aa), AXG55_RS13815 (WP_148698685.1, 396 aa)
  2-succinylbenzoate + ATP + CoA = 2-succinylbenzoyl-CoA + AMP + diphosphate
- MenB, 1,4-dihydroxy-2-naphthoyl-CoA synthase (COG0447; EC 4.1.3.36): AXG55_RS13835 (WP_148698689.1, 274 aa)
  2-succinylbenzoyl-CoA + H(+) = 1,4-dihydroxy-2-naphthoyl-CoA + H2O
- FadM, 1,4-dihydroxy-2-naphthoyl-CoA hydrolase (COG0824; EC 3.1.2.28): AXG55_RS07190 (WP_148697449.1, 141 aa), AXG55_RS08120 (WP_148697624.1, 142 aa), AXG55_RS13570 (WP_148698637.1, 131 aa), AXG55_RS14410 (WP_148698892.1, 145 aa), AXG55_RS14745 (WP_148698959.1, 136 aa)
  1,4-dihydroxy-2-naphthoyl-CoA + H2O = 1,4-dihydroxy-2-naphthoate + CoA + H(+)
- MenA, 1,4-dihydroxy-2-naphthoate polyprenyltransferase (COG1575; EC 2.5.1.74): AXG55_RS13830 (WP_233231243.1, 297 aa)
  an all-trans-polyprenyl diphosphate + 1,4-dihydroxy-2-naphthoate + H(+) = a 2-demethylmenaquinol + CO2 + diphosphate
- Add, 6-amino-6-deoxyfutalosine deaminase (COG1816; EC 3.5.4.40): AXG55_RS04335 (WP_148696906.1, 331 aa), AXG55_RS10435 (WP_148698067.1, 507 aa)
  6-amino-6-deoxyfutalosine + H2O + H(+) = futalosine + NH4(+)
Not found in this genome: MenC (COG1441), MqnA (COG1427), MtnN (COG0775), MqnD (COG2107)
